Organism: Zea mays
Source: MapMan bin assignment (MapMan store resource 537)

Genes assigned to this bin (3):
- LOC100501293 (uncharacterized LOC100501293)
- LOC103632186 (E3 ubiquitin-protein ligase ORTHRUS 2)
- LOC100384551 (uncharacterized LOC100384551)

MapMan bin: Chromatin organisation > DNA methylation > RNA-independent DNA methylation > regulatory cofactor (ORTH/VIM)
Identifier: 12.5.2.3
Parent bin: Chromatin organisation > DNA methylation > RNA-independent DNA methylation
